AGORA2 Clostridium asparagiforme DSM 15981: Pyrimidine catabolism
Organism: Clostridium asparagiforme DSM 15981
18 reactions and 14 genes.

1. Cytosine Deaminase, EC 3.5.4.1
   cytosine + H2O + H+ → Ammonium + uracil  (cytosol)
   Genes: 518636.5.peg.1332

2. Pyrimidine-Nucleoside Phosphorylase (Uracil), EC 2.4.2.2, 2.4.2.3
   phosphate + Uridine ⇌ alpha-D-Ribose 1-phosphate + uracil  (cytosol)
   Genes: 518636.5.peg.2583 or 518636.5.peg.4618

3. dCMP deaminase irreversible
   dCMP + H2O + H+ → dUMP + Ammonium  (cytosol)
   Genes: 518636.5.peg.5456

4. 5-Nucleotidase (dUMP), EC 3.1.3.5, 3.1.3.89
   dUMP + H2O → Deoxyuridine + phosphate  (cytosol)
   Genes: 518636.5.peg.141

5. NAD dependent dihydoorotic acid dehydrogenase
   (S)-dihydroorotate + NAD+ → H+ + NADH + Orotate  (cytosol)
   Genes: 518636.5.2803_11.peg or 518636.5.2804_10.peg

6. Dihydropyrimidinase (5, 6-Dihydrouracil), EC 3.5.2.2
   5,6-dihydrouracil + H2O → N-carbamoyl-beta-alaninate + H+  (cytosol)
   Genes: 518636.5.peg.5035 or 518636.5.peg.5575

7. B-Ureidopropionase, EC 3.5.1.6
   N-carbamoyl-beta-alaninate + H2O + 2 H+ → beta-alanine + CO2 + Ammonium  (cytosol)
   Genes: 518636.5.peg.4634 and 518636.5.peg.4635

8. Dihydropyrimidinase (Dihydrothymine), EC 3.5.2.2
   5,6-dihydrothymine + H2O → 3-Ureidoisobutyrate + H+  (cytosol)
   Genes: 518636.5.peg.5035 or 518636.5.peg.5575

9. Beta-Ureidopropionase (D-3-Amino-Isobutanoate Forming)
   3-Ureidoisobutyrate + H2O + 2 H+ → D-3-Amino-isobutanoate + CO2 + Ammonium  (cytosol)
   Genes: 518636.5.peg.4634 and 518636.5.peg.4635

10. DUTP Diphosphatase, EC 3.6.1.-, 3.6.1.23, 3.6.1.9
   dUTP + H2O → dUMP + H+ + Diphosphate  (cytosol)
   Genes: 518636.5.peg.1423

11. 5-Methylcytosine aminohydrolase, EC 3.5.4.1
   5-Methylcytosine + H2O + H+ → Ammonium + Thymine  (cytosol)
   Genes: 518636.5.peg.1332

12. 5-Nucleotidase (dCMP), EC 3.1.3.5, 3.1.3.89
   dCMP + H2O → Deoxycytidine + phosphate  (cytosol)
   Genes: 518636.5.peg.141

13. Deoxycytidine Deaminase, EC 3.5.4.5
   Deoxycytidine + H2O + H+ → Deoxyuridine + Ammonium  (cytosol)
   Genes: 518636.5.peg.2584

14. 5-Nucleotidase (CMP), EC 3.1.3.5, 3.1.3.91
   CMP + H2O → Cytidine + phosphate  (cytosol)
   Genes: 518636.5.peg.141

15. Cytidine Deaminase, EC 3.5.4.5
   Cytidine + H2O + H+ → Ammonium + Uridine  (cytosol)
   Genes: 518636.5.peg.2584

16. 5-Nucleotidase (dTMP), EC 3.1.3.35, 3.1.3.5, 3.1.3.89
   dTMP + H2O → phosphate + Thymidine  (cytosol)
   Genes: 518636.5.peg.141

17. P1,P4-Bis(5-nucleosyl)-tetraphosphate nucleotidohydrolase, EC 3.6.1.17
   H2O + P1,P4-Bis(5-uridyl) tetraphosphate; UppppU ⇌ 2 H+ + UMP + UTP  (cytosol)
   Genes: 518636.5.peg.5621

18. 5-Nucleotidase (UMP), EC 3.1.3.5
   H2O + UMP → phosphate + Uridine  (cytosol)
   Genes: 518636.5.peg.141

Genes: 518636.5.peg.4634, 518636.5.peg.4635, 518636.5.peg.1332, 518636.5.peg.2584, 518636.5.peg.5456, 518636.5.2803_11.peg, 518636.5.2804_10.peg, 518636.5.peg.5035, 518636.5.peg.5575, 518636.5.peg.1423, 518636.5.peg.141, 518636.5.peg.2583, 518636.5.peg.4618, 518636.5.peg.5621